Hexose metabolism in Devosia crocina

Class: Carbohydrate metabolism. Proteins placed by automatic annotation (unreviewed entries).

Member: aldose 1-epimerase (EC 5.1.3.3). Genes: SAMN05216456_3098 (A0A1I7NT29)
  alpha-D-glucose = beta-D-glucose [RHEA:10264]
